# Peroxisome - Nymphalis io (European peacock)
KEGG pathway niq04146
Organism: Nymphalis io (European peacock) (Eukaryotes > Animals > Insects > Lepidoptera)
Projected from a reference pathway through KEGG orthologs, so not all of it need apply to this organism.
Only part of this genome's gene assignments is listed here.
Class: Cellular Processes > Transport and catabolism

Peroxisomes are essential organelles that play a key role in redox signalling and lipid homeostasis. They contribute to many crucial metabolic processes such as fatty acid oxidation, biosynthesis of ether lipids and free radical detoxification. The biogenesis of peroxisomes starts with the early peroxins PEX3, PEX16 and PEX19 and proceeds via several steps. The import of membrane proteins into peroxisomes needs PEX19 for recognition, targeting and insertion via docking at PEX3. Matrix proteins in the cytosol are recognized by peroxisomal targeting signals (PTS) and transported to the docking complex at the peroxisomal membrane. Peroxisomes' deficiencies lead to severe and often fatal inherited peroxisomal disorders (PD). PDs are usually classified in two groups. The first group is disorders of peroxisome biogenesis which include Zellweger syndrome, and the second group is single peroxisomal enzyme deficiencies.

[Interactions and regulation (reference wiring, genes placed by orthology)]
- Pex1 is linked to 126776079 [PEX6] (relation type not given).
- Pex7 is linked to Pex5 (relation type not given).
- Pex5 is linked to Pex14 (relation type not given).
- Pex13 is linked to Pex14 (relation type not given).

[Genes]
- Idh (126770032): isocitrate dehydrogenase [NADP] cytoplasmic [K00031; EC 1.1.1.42]
- 126778766: isocitrate dehydrogenase [NADP] cytoplasmic-like [K00031; EC 1.1.1.42]
- 126769429: uncharacterized protein LOC126769429 isoform X1 [K00106; EC 1.17.1.4, 1.17.3.2]
- 126769431: uncharacterized protein LOC126769431 [K00106; EC 1.17.1.4, 1.17.3.2]
- 126769432: uncharacterized protein LOC126769432 [K00106; EC 1.17.1.4, 1.17.3.2]
- 126769434: uncharacterized protein LOC126769434 [K00106; EC 1.17.1.4, 1.17.3.2]
- 126769439: uncharacterized protein LOC126769439 [K00106; EC 1.17.1.4, 1.17.3.2]
- 126769560: xanthine dehydrogenase/oxidase-like [K00106; EC 1.17.1.4, 1.17.3.2]
- ry (126771035): xanthine dehydrogenase [K00106; EC 1.17.1.4, 1.17.3.2]
- 126771036: xanthine dehydrogenase-like [K00106; EC 1.17.1.4, 1.17.3.2]
- 126768859: probable peroxisomal acyl-coenzyme A oxidase 1 [K00232; EC 1.3.3.6]
- 126768862: probable peroxisomal acyl-coenzyme A oxidase 1 [K00232; EC 1.3.3.6]
- 126768868: probable peroxisomal acyl-coenzyme A oxidase 1 [K00232; EC 1.3.3.6]
- 126768876: probable peroxisomal acyl-coenzyme A oxidase 1 [K00232; EC 1.3.3.6]
- 126768880: probable peroxisomal acyl-coenzyme A oxidase 1 isoform X1 [K00232; EC 1.3.3.6]
- Acox3 (126770178): peroxisomal acyl-coenzyme A oxidase 3-like [K00232; EC 1.3.3.6]
- 126770180: peroxisomal acyl-coenzyme A oxidase 3-like [K00232; EC 1.3.3.6]
- Daao1 (126773064): D-aspartate oxidase [K00272; EC 1.4.3.1]
- Daao2 (126773278): D-amino-acid oxidase [K00273; EC 1.4.3.3]
- 126776114: phytanoyl-CoA dioxygenase, peroxisomal-like [K00477; EC 1.14.11.18]
- 126777688: phytanoyl-CoA dioxygenase, peroxisomal-like [K00477; EC 1.14.11.18]
- CRAT (126780330): carnitine O-acetyltransferase-like isoform X1 [K00624; EC 2.3.1.7]
- Dhap-at (126775959): dihydroxyacetone phosphate acyltransferase [K00649; EC 2.3.1.42]
- Agps (126770522): alkyldihydroxyacetonephosphate synthase [K00803; EC 2.5.1.26]
- Agxt (126774012): alanine--glyoxylate aminotransferase [K00830; EC 2.6.1.44, 2.6.1.45, 2.6.1.51]
- Mk (126775719): uncharacterized protein LOC126775719 [K00869; EC 2.7.1.36]
- Hmgc (126781041): hydroxymethylglutaryl-CoA lyase, mitochondrial [K01640; EC 4.1.3.4]
- Amacr (126781277): alpha-methylacyl-CoA racemase [K01796; EC 5.1.99.4]
- 126771830: long-chain-fatty-acid--CoA ligase 5 isoform X1 [K01897; EC 6.2.1.3]
- Acsl (126781207): long-chain-fatty-acid--CoA ligase 4 isoform X1 [K01897; EC 6.2.1.3]
- 126768417: catalase-like [K03781; EC 1.11.1.6]
- 126772559: catalase-like [K03781; EC 1.11.1.6]
- 126772560: catalase-like [K03781; EC 1.11.1.6]
- 126772561: catalase-like [K03781; EC 1.11.1.6]
- 126772563: catalase-like [K03781; EC 1.11.1.6]
- 126772564: catalase-like [K03781; EC 1.11.1.6]
- Cat (126780786): catalase [K03781; EC 1.11.1.6]
- Sod2 (126772092): superoxide dismutase [Mn], mitochondrial [K04564; EC 1.15.1.1]
- 126770081: superoxide dismutase [Cu-Zn]-like [K04565; EC 1.15.1.1]
- Time (126770105): uncharacterized protein LOC126770105 isoform X1 [K04565; EC 1.15.1.1]
- Sod1 (126772428): superoxide dismutase [Cu-Zn] [K04565; EC 1.15.1.1]
- 126773888: uncharacterized protein LOC126773888 [K04565; EC 1.15.1.1]
- ABCD (126777854): ATP-binding cassette sub-family D member [K05676; EC 7.6.2.4]
- Pmp70 (126768639): ATP-binding cassette sub-family D member 3 isoform X1 [K05677; EC 7.6.2.4]
- Pex2 (126768698): peroxin-2 [K06664; EC 2.3.2.27, 2.3.2.36]
- ScpX (126771745): sterol carrier protein 2 [K08764; EC 2.3.1.176]
- Dhrs4 (126774365): dehydrogenase/reductase SDR family member 4 [K11147; EC 1.1.-.-]
- Prx5 (126771490): peroxiredoxin-5, mitochondrial [K11187; EC 1.11.1.24]
- Hao (126773193): 2-Hydroxyacid oxidase 1 [K11517; EC 1.1.3.15]
- Hacl (126771840): 2-hydroxyacyl-CoA lyase 1 isoform X1 [K12261; EC 4.1.2.63]
- Mfe2 (126775080): peroxisomal multifunctional enzyme type 2 [K12405; EC 1.1.1.-, 4.2.1.107, 4.2.1.119]
- 126778543: delta(3,5)-Delta(2,4)-dienoyl-CoA isomerase, mitochondrial [K12663; EC 5.3.3.21]
- Dci (126774118): enoyl-CoA delta isomerase 3, peroxisomal [K13239; EC 5.3.3.8]
- Mpk (126773177): phosphomevalonate kinase [K13273; EC 2.7.4.2]
- Jafrac1 (126776840): peroxiredoxin 1 [K13279; EC 1.11.1.24]
- Pex16 (126780746): peroxin-16 [K13335]
- Pex3 (126776372): peroxisomal biogenesis factor 3 [K13336]
- Pex19 (126778903): peroxin-19 [K13337]
- Pex1 (126781202): peroxisome biogenesis factor 1 isoform X1 [K13338; EC 3.6.4.-]
- 126776079: peroxisome assembly factor 2 [K13339; EC 3.6.4.-]
- Pex7 (126768545): peroxin-7 [K13341]
- Pex5 (126770255): peroxisomal targeting signal 1 receptor [K13342]
- Pex14 (126773857): peroxisomal membrane protein PEX14 isoform X1 [K13343]
- Pex13 (126777233): peroxin-13 [K13344]
- Pex10 (126777255): peroxin-10 [K13346; EC 2.3.2.27]
- 126770241: peroxisomal membrane protein 2 [K13347]
- Mpv17 (126775912): protein Mpv17 [K13348]
- 126774252: Mpv17-like protein [K13349]
- Pex11ab (126774874): peroxin-11B [K13352]
- 126772730: peroxin-11C [K13353]
- PMP34 (126774235): solute carrier family 25 (peroxisomal adenine nucleotide transporter), member 17 [K13354]
- 126768490: fatty acyl-CoA reductase 1-like isoform X1 [K13356; EC 1.2.1.84]
- 126770325: putative fatty acyl-CoA reductase CG5065 [K13356; EC 1.2.1.84]
- 126771413: putative fatty acyl-CoA reductase CG5065 [K13356; EC 1.2.1.84]
- 126778704: fatty acyl-CoA reductase wat-like [K13356; EC 1.2.1.84]
- 126778747: putative fatty acyl-CoA reductase CG5065 [K13356; EC 1.2.1.84]
- 126778749: putative fatty acyl-CoA reductase CG5065 [K13356; EC 1.2.1.84]
- 126778753: putative fatty acyl-CoA reductase CG5065 [K13356; EC 1.2.1.84]
- 126778849: fatty acyl-CoA reductase wat-like [K13356; EC 1.2.1.84]
- 126778850: putative fatty acyl-CoA reductase CG5065 [K13356; EC 1.2.1.84]
- 126778851: fatty acyl-CoA reductase 1 [K13356; EC 1.2.1.84]
- 126778852: putative fatty acyl-CoA reductase CG5065 [K13356; EC 1.2.1.84]
- 126778853: fatty acyl-CoA reductase 1-like [K13356; EC 1.2.1.84]
- 126778856: putative fatty acyl-CoA reductase CG8306 [K13356; EC 1.2.1.84]
- 126778857: fatty acyl-CoA reductase 1-like [K13356; EC 1.2.1.84]
- 126778859: putative fatty acyl-CoA reductase CG5065 [K13356; EC 1.2.1.84]
- 126778861: putative fatty acyl-CoA reductase CG5065 [K13356; EC 1.2.1.84]
- 126778863: putative fatty acyl-CoA reductase CG5065 [K13356; EC 1.2.1.84]
- 126778864: putative fatty acyl-CoA reductase CG5065 [K13356; EC 1.2.1.84]
- 126780495: putative fatty acyl-CoA reductase CG5065 [K13356; EC 1.2.1.84]
